One subsystem of EMBL GEMs Rhodanobacter spathiphylli B39, a genome-scale metabolic model of Rhodanobacter spathiphylli B39: 3 reactions.
The model file names no subsystems; reactions are grouped by the subsystem or pathway that their identifiers have in BiGG, VMH, KEGG or MetaCyc, so a group may be only a fragment of its pathway.

reaction | equation | compartment | EC | gene rule | PMID
Galactose 1 phosphate uridylyltransferase | Alpha-D-Galactose 1-phosphate + H+ + UTP <-> Diphosphate + UDPgalactose | cytosol | 2.7.7.64 | - | -
Beta-glucuronidase (tryptophanyl) | H2O + Tryptophanyl-beta-D-glucuronide -> D-Glucuronate + H+ + L-Tryptophan | cytosol | - | - | -
Glucuronosyltransferase (tryptophanyl) | L-Tryptophan + UDP-D-glucuronate <-> UDP + Tryptophanyl-beta-D-glucuronide | cytosol | - | - | -

Subsystem: Galactose metabolism